Purine nucleoside salvage in Mycolicibacterium fallax

Class: Purine metabolism. Proteins placed by automatic annotation (unreviewed entries).

Member: purine-nucleoside phosphorylase (EC 2.4.2.1). Genes: AWC04_09170 (A0A1X1RFE2)
  a purine 2'-deoxy-D-ribonucleoside + phosphate = a purine nucleobase + 2-deoxy-alpha-D-ribose 1-phosphate [RHEA:36431]
